Dioxin degradation - Gordonia abscondita MP11Mi
KEGG pathway gabs00621
Organism: Gordonia abscondita MP11Mi
The steps and any description are KEGG's general ones. This genome's genes are matched to them by orthology.
Only part of this genome's gene assignments is listed here.
Class: Metabolism > Xenobiotics biodegradation and metabolism

Dioxins and dioxin-like compounds, including PCDDs, PCDFs and PCBs, are persistent organic pollutants (POPs) that are resistant to environmental degradation. However, POPs can be degraded by certain microorganisms with acquisition of a novel set of enzymes, such as biphenyl degradation by Paraburkholderia xenovorans LB400 involving four novel enzymes encoded in operon-like structures. DDT, another POP, and carbazol are also known to be degraded in similar pathways.

Reactions:
- Acetaldehyde => Acetyl-CoA. Acetaldehyde + CoA + NAD+ <=> Acetyl-CoA + NADH + H+ (R00228, EC 1.2.1.10). Catalysed by acetaldehyde dehydrogenase: dmpF (MP11Mi_29460).
